RNA polymerase - Leuconostoc mesenteroides subsp. mesenteroides ATCC 8293
KEGG pathway lme03020
Organism: Leuconostoc mesenteroides subsp. mesenteroides ATCC 8293 (Prokaryotes > Bacteria > Bacilli > Leuconostoc)
Derived from the reference map by orthology, which does not show that the pathway is active here.
Class: Genetic Information Processing > Transcription

## Genes
  LEUM_1825: DNA-directed RNA polymerase subunit beta [K03043; EC 2.7.7.6]
  LEUM_1824: DNA-directed RNA polymerase subunit beta' [K03046; EC 2.7.7.6]
  LEUM_0221: DNA-directed RNA polymerase subunit alpha [K03040; EC 2.7.7.6]
  LEUM_1712: DNA-directed RNA polymerase subunit omega [K03060; EC 2.7.7.6]
  LEUM_0513: DNA-directed RNA polymerase, delta subunit [K03048]
